Organism: Kalanchoe fedtschenkoi
Source: KfedtschenkoiCyc enzyme list, placed on PMN pathways by enzyme name (computationally predicted pathway/genome database)

Reaction steps:
1. IMP + H2O + NAD+ <=> XMP + NADH + H+ (EC 1.1.1.205)
   enzyme: inosine 5'-monophosphate dehydrogenase, encoded by Kaladp0037s0119
2. XMP + H2O + L-glutamine + ATP => 2 H+ + L-glutamate + GMP + diphosphate + AMP (EC 6.3.5.2)
   enzyme: xanthosine-5'-phosphate:L-glutamine amido-ligase (AMP-forming), encoded by Kaladp0050s0181
3. ATP + GMP <=> ADP + GDP (EC 2.7.4.8)
   enzyme: guanylate kinase, encoded by Kaladp0101s0008, Kaladp0076s0220, Kaladp0042s0179, Kaladp0913s0002
4. ATP + GDP => ADP + GTP (EC 2.7.4.6)
   no enzyme is linked to this step in the database

Genes (6): Kaladp0037s0119, Kaladp0050s0181, Kaladp0101s0008, Kaladp0076s0220, Kaladp0042s0179, Kaladp0913s0002

This is the pathway guanosine ribonucleotides de novo biosynthesis

Identifier: PWY-7221
Pathway class: Purine Riboucleotide De Novo Biosynthesis
Part of: superpathway of purine nucleotides de novo biosynthesis I; superpathway of guanosine nucleotides de novo biosynthesis I
Linked pathways: IMP -> Inosine-5'-phosphate Biosynthesis; GDP -> guanosine deoxyribonucleotides de novo biosynthesis I; GTP -> guanosine deoxyribonucleotides de novo biosynthesis II
Evidence in the reference record: experimental

Summary (from the reference record of this pathway):
The first purine nucleotide that is synthesized de novo is IMP. IMP is converted to XMP by the enzyme inosine 5'-monophosphate dehydrogenase, and the latter is converted to the first guanosine nucleotide, GMP, by the action of GMP synthetase, an enzyme that can use either glutamine or ammonia as substrate. GMP is phosphorylated to GDP and subsequently to GTP by the enzymes guanylate kinase and nucleoside diphosphate kinase, respectively. In bacterial systems genetic studies indicate that the majority of de novo purine biosynthetic genes are unlinked but may act as a single unit of regulation controlled by the `purR' repressor protein [PMID 2404765].
